A KEGG organism pathway
Organism: Methanospirillum hungatei (Prokaryotes > Archaea > Methanobacteriota > Methanospirillum)
Projected from a reference pathway through KEGG orthologs, so not all of it need apply to this organism.

Genes:
Mhun_0051: DNA-directed RNA polymerase, subunit B' [K03044; EC 2.7.7.6]
Mhun_0050: DNA-directed RNA polymerase, subunit B' [K03045; EC 2.7.7.6]
Mhun_0052: DNA-directed RNA polymerase, subunit A' [K03041; EC 2.7.7.6]
Mhun_0053: DNA-directed RNA polymerase, subunit A' [K03042; EC 2.7.7.6]
Mhun_2899: DNA-directed RNA polymerase, subunit [K03047; EC 2.7.7.6]
[EC:2.7.7.6]
Mhun_2336: DNA-directed RNA polymerase, subunit L [K03056; EC 2.7.7.6]
Mhun_2863: DNA-directed RNA polymerase, subunit E' [K03049; EC 2.7.7.6]
Mhun_3027: DNA-directed RNA polymerase, subunit F [K03051; EC 2.7.7.6]
Mhun_0049: DNA-directed RNA polymerase, subunit H [K03053; EC 2.7.7.6]
Mhun_2894: DNA-directed RNA polymerase, subunit K [K03055; EC 2.7.7.6]
Mhun_2895: DNA-directed RNA polymerase, subunit N [K03058; EC 2.7.7.6]
Mhun_2285: DNA-directed RNA polymerase, subunit P [K03059; EC 2.7.7.6]

The pathway described above: RNA polymerase - Methanospirillum hungatei
KEGG pathway mhu03020
Class: Genetic Information Processing > Transcription
